One subsystem of Path2Models BMID000000142517, a genome-scale metabolic model of Gorilla gorilla gorilla: 23 reactions and 47 genes.
The model assigns no subsystems; reactions are grouped by the KEGG pathway of their KEGG reaction, so a group may be only a fragment of its pathway. Arrows are two-way because the pipeline did not curate directions.

reaction | equation | compartment | EC | gene rule | PMID
beta-Carotene:oxygen 15,15'-oxidoreductase (bond-cleaving) | 2 retinal <-> dioxygen + all-trans-beta-carotene | intracellular | 1.13.11.63, 1.14.99.36 | BCO1 | -
Retinal:oxygen oxidoreductase | H2O + dioxygen + retinal <-> H(+) + hydrogen peroxide + retinoate | intracellular | 1.2.3.1, 1.2.3.11 | AOX1 or ALDH1A1 or ALDH1A2 | -
retinal:NAD+ oxidoreductase | H2O + retinal + NAD(+) <-> 2 H(+) + NADH(2-) + retinoate | intracellular | 1.2.1.36 | ALDH1A1 or ALDH1A2 or AOX1 | -
retinol:NAD+ oxidoreductase | H(+) + NADH(2-) + retinal <-> all-trans-retinol + NAD(+) | intracellular | 1.1.1.1, 1.1.1.105 | ADH5 or ADH6 or ADH4 or LOC101136823 or LOC101142845 or ADH7 or RDH12 or RDH11 or RDH16 or RDH10 or RDH8 or DHRS9 or DHRS3 or LOC101144919 or LOC101152181 or LOC101153072 or TRAK2 | -
11-cis-retinol:NAD+ oxidoreductase | H(+) + NADH(2-) + 11-cis-retinal <-> NAD(+) + 11-cis-retinol | intracellular | 1.1.1.1, 1.1.1.105, 1.1.1.315 | RDH5 or RDH11 | -
11-cis-retinol: NADP+ oxidoreductase | H(+) + 11-cis-retinal + NADPH <-> NADP(+) + 11-cis-retinol | intracellular | 1.1.1.-, 1.1.1.300 | RDH5 or RDH11 | -
all-trans-retinyl ester acylhydrolase, 11-cis-retinol forming | retinyl ester + H2O <-> fatty acid anion + 11-cis-retinol | intracellular | 3.1.1.64 | RPE65 | -
Palmitoyl-CoA:retinol O-acyltransferase | 11-cis-retinol + palmitoyl-CoA <-> CoA + 11-cis-retinyl palmitate | intracellular | 2.3.1.76 | DGAT1 or AWAT2 | -
phosphatidylcholine:retinol O-acyltransferase | 11-cis-retinyl palmitate + 2-acylglycerophosphocholine <-> Palmitoylphosphatidylcholine + 11-cis-retinol | intracellular | 2.3.1.135 | LRAT | -
R08383 | H(+) + 9-cis-retinal + NADPH <-> 9-cis-retinol + NADP(+) | intracellular | 1.1.1.-, 1.1.1.105, 1.1.1.300, 1.1.1.315 | RDH5 or RDH12 or RDH11 or LOC101144919 | -
R08392 | H2O + NADP(+) + all-trans-4-Hydroxyretinoic acid <-> H(+) + dioxygen + retinoate + NADPH | intracellular | 1.14.14.1 | CYP26B1 or CYP26C1 or CYP26A1 or CYP3A43 or LOC101147010 or LOC101147362 or LOC101149513 or CYP1A1 or CYP1A2 or CYP2C8 or LOC101146638 or 101151604 or CYP2B6 | -
R08390 | H2O + NADP(+) + all-trans-18-Hydroxyretinoic acid <-> H(+) + dioxygen + retinoate + NADPH | intracellular | 1.14.14.1 | CYP26B1 or CYP26C1 or CYP26A1 or CYP3A43 or LOC101147010 or LOC101147362 or LOC101149513 or CYP1A1 or LOC101143646 or CYP2C8 or LOC101146638 or 101151604 or CYP2B6 | -
R08391 | H2O + NADP(+) + all-trans-5,6-Epoxyretinoic acid <-> H(+) + dioxygen + retinoate + NADPH | intracellular | 1.14.14.1 | LOC101146638 or CYP2B6 or CYP3A43 or LOC101147010 or LOC101147362 or LOC101149513 | -
retinal:oxygen oxidoreductase | H2O + 9-cis-retinal + dioxygen <-> H(+) + hydrogen peroxide + 9-cis-Retinoic acid | intracellular | 1.2.3.11 | AOX1 | -
retinal:NAD+ oxidoreductase | H2O + 9-cis-retinal + NAD(+) <-> H(+) + H(+) + NADH(2-) + 9-cis-Retinoic acid | intracellular | 1.2.1.36 | ALDH1A1 or ALDH1A2 | -
9-cis-retinol:NAD+ oxidoreductase | H(+) + NADH(2-) + 9-cis-retinal <-> 9-cis-retinol + NAD(+) | intracellular | 1.1.1.-, 1.1.1.1, 1.1.1.105, 1.1.1.315 | RDH5 or RDH12 or RDH11 | -
R02902 | UDP + retinoyl glucuronide <-> retinoate + UDP-alpha-D-glucuronate(3-) | intracellular | 2.4.1.17 | LOC101135156 or LOC101135980 or UGT2B4 or 101145906 or UGT1A6 | -
retinol: NADP+ oxidoreductase | H(+) + retinal + NADPH <-> all-trans-retinol + NADP(+) | intracellular | 1.1.1.-, 1.1.1.105, 1.1.1.300 | RDH12 or RDH11 or RDH16 or RDH10 or RDH8 or DHRS9 or DHRS3 or LOC101144919 or ADH5 or ADH6 or ADH4 or LOC101136823 or LOC101142845 or ADH7 or TRAK2 or LOC101153072 | -
Phosphatidylcholine:retinol-(cellular-retinol-binding-protein) O-acyltransferase | retinyl ester + 2-acylglycerophosphocholine <-> a 1,2-diacyl-sn-glycero-3-phosphocholine + all-trans-retinol | intracellular | 2.3.1.135 | LRAT | -
all-trans-13,14-dihydroretinol:acceptor 13,14-oxidoreductas | AH2 + all-trans-retinol <-> all-trans-13,14-dihydroretinol + an oxidized electron acceptor | intracellular | 1.3.99.23 | RETSAT | -
Acyl-CoA:retinol O-acyltransferase | all-trans-retinol + acyl-CoA <-> CoA + retinyl ester | intracellular | 2.3.1.76 | DGAT1 or AWAT2 | -
Palmitoyl-CoA:retinol O-acyltransferase | all-trans-retinol + palmitoyl-CoA <-> CoA + all-trans-retinyl palmitate | intracellular | 2.3.1.76 | DGAT1 or AWAT2 | -
retinyl-palmitate palmitohydrolase | H2O + all-trans-retinyl palmitate <-> H(+) + palmitate + all-trans-retinol | intracellular | 3.1.1.-, 3.1.1.1, 3.1.1.13, 3.1.1.21, 3.1.1.3, 3.1.1.64 | PNPLA4 | -

Subsystem: Retinol metabolism